Craniosynostosis, Anal Anomalies, and Porokeratosis
Mus musculus, Rat Genome Database disease ontology annotations

Identifier: DOID:9005626
Synonyms: CAP syndrome; CDAGS syndrome
Parent terms: is a craniosynostosis; is a porokeratosis; is a Digestive System Abnormalities
Evidence codes: ISO sequence orthology

Genes annotated directly (1):
- Rnu12 (RNA U12, small nuclear): ISO from CTD; ISO from OMIM; ISO from ClinVar PMID:25741868
